CTP biosynthesis via de novo pathway in Tenacibaculum aiptasiae

Class: Pyrimidine metabolism. Proteins placed by automatic annotation (unreviewed entries).

Sub-pathway: UDP from UMP (UMPK route)
Step 1 of 1: UMP kinase (EC 2.7.4.22). Genes: pyrH (F7018_09840, A0A7J5AI83)
  UMP + ATP = UDP + ADP [RHEA:24400]

Sub-pathway: CTP from UDP
Step 2 of 2: CTP synthase (glutamine hydrolyzing) (EC 6.3.4.2). Genes: pyrG (F7018_17625, A0A7J5A6L9)
  UTP + L-glutamine + ATP + H2O = CTP + L-glutamate + ADP + phosphate + 2 H(+) [RHEA:26426]
  L-glutamine + H2O = L-glutamate + NH4(+) [RHEA:15889]
  UTP + NH4(+) + ATP = CTP + ADP + phosphate + 2 H(+) [RHEA:16597]
